Lysine metabolism in Saccharophagus degradans 2 40
Subsystem of EMBL GEMs Saccharophagus degradans 2 40, a genome-scale metabolic model of Saccharophagus degradans 2 40. It holds 16 reactions and 6 genes.
The model file names no subsystems; reactions are grouped by the subsystem or pathway that their identifiers have in BiGG, VMH, KEGG or MetaCyc, so a group may be only a fragment of its pathway.

1. Lysine oxygenase (LYSMO), EC 1.13.12.2
   L-Lysine + O2 => CO2 + H+ + H2O + 5-Aminopentanamide  (cytosol)

2. APENTAMAH, EC 3.5.1.30
   H2O + 5-Aminopentanamide => 5-Aminopentanoate + Ammonia  (cytosol)

3. 5-aminopentanoate:2-oxoglutarate aminotransferase (APTNAT), EC 2.6.1.48
   2-Oxoglutarate + 5-Aminopentanoate <=> L-Glutamate + 5-Oxopentanoate  (cytosol)

4. 2 aminoadipate transaminase (AATA), EC 2.6.1.39
   L-Glutamate + 2 Oxoadipate <=> 2-Oxoglutarate + L 2 Aminoadipate  (cytosol)

5. Glutarate-semialdehyde:NAD+ oxidoreductase (OXPTNDH), EC 1.2.1.20
   H2O + NAD+ + 5-Oxopentanoate => 2 H+ + NADH + Glutarate  (cytosol)
   Genes: WP_011468467.1 or WP_011468735.1 or WP_011470028.1

6. Glutaryl-CoA synthetase (GLCOAS), EC 6.2.1.6
   ATP + CoA + Glutarate => ADP + Phosphate + Glutaryl-CoA  (cytosol)
   Genes: WP_011468580.1

7. Glutaryl-CoA dehydrogenase (citosol) (GLUTCOADHc), EC 1.3.99.7
   FAD + H+ + Glutaryl-CoA => Crotonoyl-CoA + CO2 + FADH2  (cytosol)

8. Lysine racemase (LYSRC), EC 5.1.1.9
   L-Lysine <=> D-Lysine  (cytosol)

9. D Lysinepyruvate aminotransferase (DLYSPYRAT)
   Pyruvate + D-Lysine <=> D-Alanine + 6-Amino-2-oxohexanoate  (cytosol)

10. PPD2CSPp spontaneous cyclization reaction (AOXHEXCYCL)
   6-Amino-2-oxohexanoate <=> H2O + Delta1-Piperideine-2-carboxylate  (cytosol)

11. L PipecolateNADP 2 oxidoreductase (1PPDCRc), EC 1.5.1.21
   H+ + NADPH + Delta1-Piperideine-2-carboxylate => NADP+ + L-Pipecolate  (cytosol)

12. L Pipecolateoxygen 1 6 oxidoreductase (LPCOXc), EC 1.5.3.7
   O2 + L-Pipecolate => H+ + Hydrogen peroxide + 2,3,4,5-Tetrahydropyridine-2-carboxylate  (cytosol)

13. AAPSAS (AADSACYCL), EC 1.2.1.31, 1.4.1.18
   H+ + H2O + 2,3,4,5-Tetrahydropyridine-2-carboxylate <=> L 2 Aminoadipate 6 semialdehyde  (cytosol)

14. L-aminoadipate-semialdehyde dehydrogenase (NADH) (AASAD3), EC 1.2.1.31
   H2O + NAD+ + L 2 Aminoadipate 6 semialdehyde => 2 H+ + NADH + L 2 Aminoadipate  (cytosol)

15. 2 Oxoadipatelipoamde 2 oxidoreductase decarboxylating and acceptor succinylating (OXOADLR), EC 1.2.4.2
   H+ + 2 Oxoadipate + Lipoamide => CO2 + S-Glutaryldihydrolipoamide  (cytosol)
   Genes: WP_011468583.1

16. Glutaryl CoAdihydrolipoamide S succinyltransferase (GLCOASYNT), EC 2.3.1.61
   CoA + S-Glutaryldihydrolipoamide => Dihydrolipoamide + Glutaryl-CoA  (cytosol)
   Genes: WP_041324605.1

Genes: WP_011468580.1, WP_041324605.1, WP_011468583.1, WP_011468467.1, WP_011468735.1, WP_011470028.1